EMBL GEMs Acinetobacter larvae BRTC 1: Nucleotide Salvage Pathway
Organism: Acinetobacter larvae BRTC 1
78 reactions and 42 genes.
The model file names no subsystems; reactions are grouped by the subsystem or pathway that their identifiers have in BiGG, VMH, KEGG or MetaCyc, so a group may be only a fragment of its pathway.

- AMP + ATP <=> 2 ADP in the cytosol. Adenylate kinase (EC 2.7.4.3), encoded by WP_067553319.1.
- AMP + GTP <=> ADP + GDP in the cytosol. Adentylate kinase (GTP) (EC 2.7.4.4), encoded by WP_067553319.1.
- ATP => CAMP + Diphosphate in the cytosol. Adenylate cyclase (EC 4.6.1.1), encoded by WP_067558070.1.
- CAMP + H2O => AMP + H+ in the cytosol. 3',5'-cyclic-nucleotide phosphodiesterase (EC 3.1.4.53), encoded by WP_081408775.1.
- ADPribose + H2O => AMP + 2 H+ + Alpha-D-Ribose 5-phosphate in the cytosol. ADPribose diphosphatase (EC 3.6.1.13), encoded by WP_067552184.1 or WP_067557460.1 or WP_067558109.1 or WP_081408590.1 or WP_099092661.1.
- 2 ATP + H+ => P1,P4-Bis(5'-adenosyl) tetraphosphate + Diphosphate in the cytosol. Ap4A synthetase (EC 2.7.7), no gene assigned.
- P1,P4-Bis(5'-adenosyl) tetraphosphate + H2O => 2 ADP + 2 H+ in the cytosol. Ap4A hydrolase (EC 3.6.1.41), encoded by WP_067557234.1.
- ATP + H+ + H2O => ITP + Ammonium in the cytosol. ATP amine hydrolysis (spontaneous) (EC 3.5.4.18), spontaneous (no gene).
- AMP + ITP <=> ADP + IDP in the cytosol. Adentylate kinase (ITP), encoded by WP_067553319.1.
- H2O + ITP => H+ + IDP + Phosphate in the cytosol. Nucleoside-triphosphatase (ITP) (EC 3.6.1.5), encoded by WP_067557172.1.
- H2O + ITP => H+ + IMP + Diphosphate in the cytosol. Nucleoside triphosphate pyrophosphorylase (itp) (EC 3.6.1.8), encoded by WP_067557007.1 or WP_067557716.1.
- Cytosine + H+ + H2O => Ammonium + Uracil in the cytosol. Cytosine deaminase (EC 3.5.4.1), encoded by WP_099092624.1.
- 5-Phospho-alpha-D-ribose 1-diphosphate + Uracil => Diphosphate + UMP in the cytosol. Uracil phosphoribosyltransferase (EC 2.4.2.9), encoded by WP_067552326.1.
- H2O + UMP => Phosphate + Uridine in the cytosol. 5'-nucleotidase (UMP) (EC 3.1.3.5), encoded by WP_067553374.1.
- ATP + UMP <=> ADP + UDP in the cytosol. UMP kinase (EC 2.7.4.4), encoded by WP_067553638.1 or WP_067555524.1.
- ATP + CMP <=> ADP + CDP in the cytosol. Cytidylate kinase (CMP) (EC 2.7.4.25), encoded by WP_067553638.1.
- ATP + CDP <=> ADP + CTP in the cytosol. Nucleoside-diphosphate kinase (ATP:CDP) (EC 2.7.4.6), encoded by WP_067553319.1 or WP_067557398.1.
- CTP + H2O => CDP + H+ + Phosphate in the cytosol. Nucleoside-triphosphatase (CTP) (EC 3.6.1.5), encoded by WP_067557172.1.
- CDP + Reduced thioredoxin => DCDP + H2O + Oxidized thioredoxin in the cytosol. Ribonucleoside-diphosphate reductase (CDP) (EC 1.17.4.1), encoded by WP_067556905.1 or WP_067556952.1 or (WP_067556833.1 and WP_067556835.1).
- ATP + DCMP <=> ADP + DCDP in the cytosol. Cytidylate kinase (dCMP) (EC 2.7.4.25), encoded by WP_067553638.1.
- ATP + DCDP <=> ADP + DCTP in the cytosol. Nucleoside-diphosphate kinase (ATP:dCDP) (EC 2.7.4.6), encoded by WP_067553319.1 or WP_067557398.1.
- DCTP + H+ + H2O => DUTP + Ammonium in the cytosol. DCTP deaminase (EC 3.5.4.13), encoded by WP_067552379.1.
- DUTP + H2O => DUMP + H+ + Diphosphate in the cytosol. DUTP diphosphatase (EC 3.6.1.23), encoded by WP_067556824.1 or WP_067557007.1.
- DUMP + H2O => Deoxyuridine + Phosphate in the cytosol. 5'-nucleotidase (dUMP) (EC 3.1.3.89), encoded by WP_067553374.1.
- ATP + Deoxyuridine => ADP + DUMP + H+ in the cytosol. Deoxyuridine kinase (ATP:Deoxyuridine) (EC 2.7.1.21), no gene assigned.
- DUMP + 5,10-Methylenetetrahydrofolate => 7,8-Dihydrofolate + DTMP in the cytosol. Thymidylate synthase (EC 2.1.1.45), encoded by WP_067555949.1 or WP_067557735.1.
- ATP + DTMP <=> ADP + DTDP in the cytosol. DTMP kinase (EC 2.7.4.9), encoded by WP_067553094.1.
- ATP + DTDP <=> ADP + DTTP in the cytosol. Nucleoside-diphosphate kinase (ATP:dTDP) (EC 2.7.4.6), encoded by WP_067553319.1 or WP_067557398.1.
- DTTP + H2O => DTMP + H+ + Diphosphate in the cytosol. Nucleoside triphosphate pyrophosphorylase (dttp) (EC 3.6.1.19), encoded by WP_067557007.1.
- DTMP + H2O => Phosphate + Thymidine in the cytosol. 5'-nucleotidase (dTMP) (EC 3.1.3.89), encoded by WP_067553374.1.
- ATP + Thymidine => ADP + DTMP + H+ in the cytosol. Thymidine kinase (ATP:thymidine) (EC 2.7.1.21), no gene assigned.
- ATP + DUMP <=> ADP + DUDP in the cytosol. Uridylate kinase (dUMP) (EC 2.7.4.9), encoded by WP_067553094.1 or WP_067555524.1.
- ATP + DUDP <=> ADP + DUTP in the cytosol. Nucleoside-diphosphate kinase (ATP:dUDP) (EC 2.7.4.6), encoded by WP_067553319.1 or WP_067557398.1.
- DCTP + H2O => DCMP + H+ + Diphosphate in the cytosol. Nucleoside triphosphate pyrophosphorylase (dctp) (EC 3.6.1.65), encoded by WP_067557007.1.
- DCMP + H2O => Deoxycytidine + Phosphate in the cytosol. 5'-nucleotidase (dCMP) (EC 3.1.3.89), encoded by WP_067553374.1.
- CTP + H2O => CMP + H+ + Diphosphate in the cytosol. Nucleoside triphosphate pyrophosphorylase (ctp) (EC 3.6.1.8), encoded by WP_067557007.1.
- 2 GTP => 2 Diphosphate + Cyclic diguanosine monophosphate in the cytosol. Diguanylate cyclase, encoded by WP_067555168.1 or WP_067555532.1 or WP_067556651.1 or WP_067556827.1 or WP_067557261.1 or WP_067558418.1.
- GTP + H+ + H2O => Ammonium + XTP in the cytosol. GTP amine hydrolysis (spontaneous), spontaneous (no gene).
- H2O + XTP => H+ + Diphosphate + Xanthosine 5'-phosphate in the cytosol. Nucleoside triphosphate pyrophosphorylase (xtp) (EC 3.6.1.66), encoded by WP_067557716.1.
- H2O + Xanthosine 5'-phosphate => Phosphate + Xanthosine in the cytosol. 5'-nucleotidase (XMP) (EC 3.1.3.5), encoded by WP_067553374.1.
- Phosphate + Xanthosine <=> Alpha-D-Ribose 1-phosphate + Xanthine in the cytosol. Purine-nucleoside phosphorylase (Xanthosine) (EC 2.4.2.1), no gene assigned.
- 5-Phospho-alpha-D-ribose 1-diphosphate + Xanthine => Diphosphate + Xanthosine 5'-phosphate in the cytosol. Xanthine phosphoribosyltransferase (EC 2.4.2.8), encoded by WP_067557662.1.
- GTP => 3',5'-Cyclic GMP + Diphosphate in the cytosol. Guanylate cyclase (EC 4.6.1.2), encoded by WP_067558070.1.
- 3',5'-Cyclic GMP + H2O => GMP + H+ in the cytosol. 3',5'-cyclic-nucleotide phosphodiesterase (EC 3.1.4.35), encoded by WP_081408775.1.
- ATP + GMP <=> ADP + GDP in the cytosol. Guanylate kinase (GMP:ATP) (EC 2.7.4.8), encoded by WP_067557849.1.
- GMP + H2O => Guanosine + Phosphate in the cytosol. 5'-nucleotidase (GMP) (EC 3.1.3.5), encoded by WP_067553374.1.
- ATP + Guanosine => ADP + GMP + H+ in the cytosol. Guanosine kinase (EC 2.7.1.73), no gene assigned.
- Guanine + H+ + H2O => Ammonium + Xanthine in the cytosol. Guanine deaminase (EC 3.5.4.3), encoded by WP_067558872.1.
- Guanine + 5-Phospho-alpha-D-ribose 1-diphosphate => GMP + Diphosphate in the cytosol. Guanine phosphoribosyltransferase (EC 2.4.2.8), encoded by WP_067558868.1.
- H2O + 5-Phosphoguanylyl(3->5)guanosine => 2 GMP + H+ in the cytosol. Linear diguanylate phosphodiesterase, no gene assigned.
- ATP + GDP <=> ADP + GTP in the cytosol. Nucleoside-diphosphate kinase (ATP:GDP) (EC 2.7.4.6), encoded by WP_067553319.1 or WP_067557398.1.
- ATP + UDP <=> ADP + UTP in the cytosol. Nucleoside-diphosphate kinase (ATP:UDP) (EC 2.7.4.6), encoded by WP_067553319.1 or WP_067557398.1.
- H2O + UTP => H+ + Diphosphate + UMP in the cytosol. Nucleoside triphosphate pyrophosphorylase (utp) (EC 3.6.1.8), encoded by WP_067557007.1.
- ATP + H+ + Nicotinate D-ribonucleotide <=> Deamino-NAD+ + Diphosphate in the cytosol. Nicotinate-nucleotide adenylyltransferase (EC 2.7.7.18), encoded by WP_067553060.1.
- CMP + H2O => Cytidine + Phosphate in the cytosol. 5'-nucleotidase (CMP) (EC 3.1.3.91), encoded by WP_067553374.1.
- AMP + H2O => Adenosine + Phosphate in the cytosol. 5'-nucleotidase (AMP) (EC 3.1.3.5), encoded by WP_067553374.1.
- Adenosine + H+ + H2O => Inosine + Ammonium in the cytosol. Adenosine deaminase (EC 3.5.4.4), encoded by WP_067556265.1.
- ATP + Inosine => ADP + H+ + IMP in the cytosol. Insosine kinase (EC 2.7.1.73), no gene assigned.
- Adenosine + ATP => ADP + AMP + H+ in the cytosol. Adenosine kinase (EC 2.7.1.74), encoded by WP_067553319.1.
- GTP + H2O => GDP + H+ + Phosphate in the cytosol. Nucleoside-triphosphatase (GTP) (EC 3.6.5.6), encoded by WP_067557172.1.
- GTP + H2O => GMP + H+ + Diphosphate in the cytosol. Nucleoside triphosphate pyrophosphorylase (gtp) (EC 3.6.1.8), encoded by WP_067553413.1 or WP_067557007.1.
- ATP + H2O => AMP + H+ + Diphosphate in the cytosol. Nucleoside triphosphate pyrophosphorylase (atp) (EC 3.6.1.8), encoded by WP_067557007.1.
- ADP + Reduced thioredoxin => DADP + H2O + Oxidized thioredoxin in the cytosol. Ribonucleoside-diphosphate reductase (ADP) (EC 1.17.4.1), encoded by WP_067556905.1 or WP_067556952.1 or (WP_067556833.1 and WP_067556835.1).
- ATP + DAMP <=> ADP + DADP in the cytosol. Deoxyadenylate kinase (EC 2.7.4.3), encoded by WP_067553319.1 or WP_067556657.1.
- ATP + DADP <=> ADP + DATP in the cytosol. Nucleoside-diphosphate kinase (ATP:dADP) (EC 2.7.4.6), encoded by WP_067553319.1 or WP_067557398.1.
- DATP + H2O => DAMP + H+ + Diphosphate in the cytosol. Nucleoside triphosphate pyrophosphorylase (datp) (EC 3.6.1.19), encoded by WP_067557007.1.
- DAMP + H2O => Deoxyadenosine + Phosphate in the cytosol. 5'-nucleotidase (dAMP) (EC 3.1.3.89), encoded by WP_067553374.1.
- Deoxyadenosine + H+ + H2O => Deoxyinosine + Ammonium in the cytosol. Deoxyadenosine deaminase (EC 3.5.4.4), encoded by WP_067556265.1.
- Deoxyinosine + Phosphate <=> 2-Deoxy-D-ribose 1-phosphate + Hypoxanthine in the cytosol. Purine-nucleoside phosphorylase (Deoxyinosine) (EC 2.4.2.4), no gene assigned.
- Deoxyadenosine + Phosphate <=> 2-Deoxy-D-ribose 1-phosphate + Adenine in the cytosol. Purine-nucleoside phosphorylase (Deoxyadenosine) (EC 2.4.2.1), no gene assigned.
- Hypoxanthine + 5-Phospho-alpha-D-ribose 1-diphosphate => IMP + Diphosphate in the cytosol. Hypoxanthine phosphoribosyltransferase (Hypoxanthine) (EC 2.4.2.8), encoded by WP_067558868.1.
- GDP + Reduced thioredoxin => DGDP + H2O + Oxidized thioredoxin in the cytosol. Ribonucleoside-diphosphate reductase (GDP) (EC 1.17.4.1), encoded by WP_067556905.1 or WP_067556952.1 or (WP_067556833.1 and WP_067556835.1).
- ATP + DGMP <=> ADP + DGDP in the cytosol. Deoxyguanylate kinase (dGMP:ATP) (EC 2.7.4.8), encoded by WP_067557849.1.
- ATP + DGDP <=> ADP + DGTP in the cytosol. Nucleoside-diphosphate kinase (ATP:dGDP) (EC 2.7.4.6), encoded by WP_067553319.1 or WP_067557398.1.
- DGTP + H2O => DGMP + H+ + Diphosphate in the cytosol. Nucleoside triphosphate pyrophosphorylase (dgtp) (EC 3.6.1.19), encoded by WP_067553413.1 or WP_067557007.1.
- DGMP + H2O => Deoxyguanosine + Phosphate in the cytosol. 5'-nucleotidase (dGMP) (EC 3.1.3.89), encoded by WP_067553374.1.
- DGTP + H2O => Deoxyguanosine + Inorganic triphosphate in the cytosol. Nucleoside triphosphate tripolyhydrolase (EC 3.1.5.1), encoded by WP_067553050.1.
- Reduced thioredoxin + UDP => DUDP + H2O + Oxidized thioredoxin in the cytosol. Ribonucleoside-diphosphate reductase (UDP) (EC 1.17.4.1), encoded by WP_067556905.1 or WP_067556952.1 or (WP_067556833.1 and WP_067556835.1).

Genes: WP_067556265.1, WP_067553319.1, WP_067558070.1, WP_067552184.1, WP_067557460.1, WP_067558109.1, WP_081408590.1, WP_099092661.1, WP_067557234.1, WP_099092624.1, WP_067553638.1, WP_067556657.1, WP_067552379.1, WP_067557849.1, WP_067555168.1, WP_067555532.1, WP_067556651.1, WP_067556827.1, WP_067557261.1, WP_067558418.1, WP_067553094.1, WP_067556824.1, WP_067557007.1, WP_067558872.1, WP_067558868.1, WP_067557398.1, WP_067553060.1, WP_067553374.1, WP_067557172.1, WP_067553413.1, WP_067557716.1, WP_067553050.1, WP_081408775.1, WP_067556905.1, WP_067556952.1, WP_067556833.1, WP_067556835.1, WP_067555949.1, WP_067557735.1, WP_067555524.1, WP_067552326.1, WP_067557662.1